Pathway: SNARE interactions in vesicular transport - Cheilinus undulatus (humphead wrasse)
KEGG pathway cud04130
Organism: Cheilinus undulatus (humphead wrasse) (Eukaryotes > Animals > Fishes > other Teleostei)
Genes are placed on KEGG's reference pathway by orthology. The organism may not use every step.
Class: Genetic Information Processing > Folding, sorting and degradation

Interactions and regulation (reference wiring, genes placed by orthology)
vamp2 group (vamp2, vamp3, 121513588 [VAMP1], 121523253 [VAMP2]) activates the complex of 121526013 [SNAP23] + stx1b group (stx1b, stx3a, stx2b, stx3b, stx4, 121520668 [STX1A], 121525152 [STX1B_2_3]).
vamp4 activates the complex of 121526013 [SNAP23] + stx1b group.
vamp4 activates the complex of stx16 + stx6 + vti1b/vti1a.
ykt6 activates the complex of vti1b/vti1a + stx8 + stx7l.
bet1l/121523296 [BET1]/121524210 [BET1] activates the complex of sec22bb/sec22ba + gosr2 + stx5a.
sec22bb/sec22ba activates the complex of bnip1a/bnip1b + use1 + stx18.

Genes
stx1b (121503737): syntaxin-1B [K08486]
stx18 (121507040): syntaxin-18 isoform X1 [K08492]
vamp3 (121507059): vesicle-associated membrane protein 3 [K13505]
stx16 (121507461): syntaxin-16 isoform X1 [K08489]
stx3a (121507808): syntaxin-3 [K08486]
stx8 (121508182): syntaxin-8 [K08501]
ykt6 (121509259): synaptobrevin homolog YKT6 [K08516]
vamp8 (121509825): vesicle-associated membrane protein 8 [K08512]
vamp5 (121510068): vesicle-associated membrane protein 5 [K08514]
stx2b (121510212): syntaxin-2 isoform X1 [K08486]
snap29 (121510482): synaptosomal-associated protein 29 [K08509]
vamp4 (121512165): vesicle-associated membrane protein 4 isoform X1 [K08513]
stx6 (121512316): syntaxin-6 [K08498]
use1 (121512355): vesicle transport protein USE1 [K08507]
sec22bb (121512613): vesicle-trafficking protein SEC22b-B [K08517]
stx17 (121513457): syntaxin-17 [K08491]
121513588: vesicle-associated membrane protein 1 [K08510]
bet1l (121515494): BET1-like protein [K08504]
stx3b (121516390): syntaxin-3a isoform X1 [K08486]
stx5a (121516669): syntaxin-5a isoform X1 [K08490]
vamp7 (121516785): vesicle-associated membrane protein 7 isoform X1 [K08515]
bnip1a (121516869): vesicle transport protein SEC20 [K08497]
vamp2 (121518308): vesicle-associated membrane protein 2 [K13504]
bnip1b (121518990): vesicle transport protein SEC20 [K08497]
121519156: Golgi SNAP receptor complex member 1 [K08495]
sec22ba (121520005): vesicle-trafficking protein SEC22b-A [K08517]
121520668: syntaxin 1A [K04560]
stx11b.1 (121520912): syntaxin-11b.1 [K08487]
121521071: syntaxin 11 [K08487]
stx7l (121521305): syntaxin-7 [K08488]
stx19 (121522339): syntaxin-19 [K08487]
121523253: vesicle-associated membrane protein 2 [K13504]
121523296: blocked early in transport 1 [K08504]
121524210: blocked early in transport 1 [K08504]
si:ch73-234b20.5 (121524660): vesicle-associated membrane protein 8 isoform X1 [K08512]
121525152: syntaxin 1B/2/3 [K08486]
vti1b (121525786): vesicle transport through interaction with t-SNAREs homolog 1B [K08493]
stx11a (121525863): syntaxin-11a [K08487]
121526013: synaptosomal-associated protein 23 [K08508]
121526550: syntaxin 11 [K08487]
gosr1 (121527329): Golgi SNAP receptor complex member 1 [K08495]
stx4 (121528073): syntaxin-4 [K13502]
vti1a (121528177): vesicle transport through interaction with t-SNAREs homolog 1A isoform X1 [K08493]
gosr2 (121529009): Golgi SNAP receptor complex member 2 [K08496]
